S-adenosyl-L-methionine biosynthesis in Geosporobacter ferrireducens

Class: Amino-acid biosynthesis. Proteins placed by automatic annotation (unreviewed entries).

Sub-pathway: S-adenosyl-L-methionine from L-methionine
Step 1 of 1: methionine adenosyltransferase (EC 2.5.1.6). Genes: metK (Gferi_10840, A0A1D8GGJ6), metK (Gferi_23535, A0A1D8GMY0)
  L-methionine + ATP + H2O = S-adenosyl-L-methionine + phosphate + diphosphate [RHEA:21080]
